Organism: Enteroscipio rubneri. Proteins placed by automatic annotation (unreviewed entries).

Sub-pathway: N(2)-acetyl-L-ornithine from L-glutamate
Step 1 of 4: amino-acid N-acetyltransferase (EC 2.3.1.1); glutamate N-acetyltransferase (EC 2.3.1.35). Genes: argJ (C2L71_07355, A0A2K2UBB0)
  L-glutamate + acetyl-CoA = N-acetyl-L-glutamate + CoA + H(+) [RHEA:24292]
  N(2)-acetyl-L-ornithine + L-glutamate = N-acetyl-L-glutamate + L-ornithine [RHEA:15349]
Step 3 of 4: N-acetyl-gamma-glutamyl-phosphate reductase (EC 1.2.1.38). Genes: argC (C2L71_07350, A0A2K2UBF9)
  N-acetyl-L-glutamate 5-semialdehyde + phosphate + NADP(+) = N-acetyl-L-glutamyl 5-phosphate + NADPH + H(+) [RHEA:21588]

Sub-pathway: carbamoyl phosphate from bicarbonate
Step 1 of 1: carbamoyl-phosphate synthase (glutamine-hydrolyzing) (EC 6.3.5.5). Genes: carA (C2L71_04545, A0A2K2UCQ5)
  hydrogencarbonate + L-glutamine + 2 ATP + H2O = carbamoyl phosphate + L-glutamate + 2 ADP + phosphate + 2 H(+) [RHEA:18633]
  L-glutamine + H2O = L-glutamate + NH4(+) [RHEA:15889]
Step 1 of 1: carbamoyl-phosphate synthase (glutamine-hydrolyzing) (EC 6.3.5.5); carbamoyl-phosphate synthase (ammonia) (EC 6.3.4.16). Genes: carB (C2L71_04550, A0A2K2UCQ4)
  hydrogencarbonate + L-glutamine + 2 ATP + H2O = carbamoyl phosphate + L-glutamate + 2 ADP + phosphate + 2 H(+) [RHEA:18633]
  hydrogencarbonate + NH4(+) + 2 ATP = carbamoyl phosphate + 2 ADP + phosphate + 2 H(+) [RHEA:18029]

Sub-pathway: L-arginine from L-ornithine and carbamoyl phosphate
Step 2 of 3: argininosuccinate synthase (EC 6.3.4.5). Genes: argG (C2L71_07385, A0A2K2UBN9)
  L-citrulline + L-aspartate + ATP = 2-(N(omega)-L-arginino)succinate + AMP + diphosphate + H(+) [RHEA:10932]
Step 3 of 3: argininosuccinate lyase (EC 4.3.2.1). Genes: argH (C2L71_07390, A0A2K2UBF8)
  2-(N(omega)-L-arginino)succinate = fumarate + L-arginine [RHEA:24020]

Not placed at a step:
Other members. Genes: argR (C2L71_07380, A0A2K2UBH8)

Pathway: L-arginine biosynthesis (amino-acid biosynthesis) in Enteroscipio rubneri.
